Pathway: Benzoate degradation - Paraglaciecola sp. T6c
KEGG pathway pat00362
Organism: Paraglaciecola sp. T6c (Prokaryotes > Bacteria > other Gammaproteobacteria > Paraglaciecola)
The steps and any description are KEGG's general ones. This genome's genes are matched to them by orthology.
Class: Metabolism > Xenobiotics biodegradation and metabolism

Reactions:
- Cyclohexane-1-carboxylate => trans-4-Hydroxycyclohexanecarboxylate. Cyclohexane-1-carboxylate + 2 Reduced ferredoxin + Oxygen + 2 H+ <=> trans-4-Hydroxycyclohexanecarboxylate + 2 Oxidized ferredoxin + H2O (R13327, EC 1.14.15.40). Catalysed by 3-phenylpropionate/trans-cinnamate dioxygenase ferredoxin reductase component: Patl_2303; ferredoxin, 2Fe-2S: Patl_1243, Patl_2304.
- 3-Oxoadipyl-CoA => Succinyl-CoA + Acetyl-CoA. Succinyl-CoA + Acetyl-CoA <=> CoA + 3-Oxoadipyl-CoA (R00829, EC 2.3.1.16). Catalysed by acetyl-CoA acyltransferase: Patl_0202, Patl_1663, Patl_1917.
- 3,4-Dihydroxybenzoate => 4-Carboxy-2-hydroxymuconate semialdehyde. 3,4-Dihydroxybenzoate + Oxygen <=> 4-Carboxy-2-hydroxymuconate semialdehyde (R01632, EC 1.13.11.8). Catalysed by protocatechuate 4,5-dioxygenase, alpha chain: Patl_3886; protocatechuate 4,5-dioxygenase, beta chain: Patl_3885.
- Parapyruvate => Pyruvate. Parapyruvate <=> 2 Pyruvate (R00008, EC 4.1.3.17). Catalysed by 4-hydroxy-4-methyl-2-oxoglutarate aldolase: Patl_0590, Patl_3890.
- 4-Hydroxybenzoate <=> 3,4-Dihydroxybenzoate. 4-Hydroxybenzoate + Oxygen + NADPH + H+ <=> 3,4-Dihydroxybenzoate + NADP+ + H2O (R01298, EC 1.14.13.2). Catalysed by p-hydroxybenzoate 3-monooxygenase: Patl_3893.
- Pimeloyl-CoA => 6-Carboxyhex-2-enoyl-CoA. Pimeloyl-CoA + NAD+ <=> 6-Carboxyhex-2-enoyl-CoA + NADH + H+ (R05311, EC 1.3.1.62). Catalysed by pimeloyl-CoA dehydrogenase large subunit: Patl_0105; pimeloyl-CoA dehydrogenase small subunit: Patl_0106.
- 3-Hydroxypimeloyl-CoA => 3-Oxopimeloyl-CoA. 3-Hydroxypimeloyl-CoA + NAD+ <=> 3-Oxopimeloyl-CoA + NADH + H+ (R05305, EC 1.1.1.35). Catalysed by 3-hydroxyacyl-CoA dehydrogenase / enoyl-CoA hydratase / 3-hydroxybutyryl-CoA epimerase: Patl_1664; 3-hydroxyacyl-CoA dehydrogenase / enoyl-CoA hydratase / 3-hydroxybutyryl-CoA epimerase / enoyl-CoA isomerase: Patl_0201; 3-hydroxyacyl-CoA dehydrogenase: Patl_1916.
- 3-Oxopimeloyl-CoA => Glutaryl-CoA. 3-Oxopimeloyl-CoA + CoA <=> Glutaryl-CoA + Acetyl-CoA (R05586, EC 2.3.1.16). Catalysed by acetyl-CoA acyltransferase: Patl_0202, Patl_1663, Patl_1917.
- Glutaryl-CoA => Crotonoyl-CoA. Glutaryl-CoA + Electron-transferring flavoprotein <=> Crotonoyl-CoA + Reduced electron-transferring flavoprotein + CO2 (R02488, EC 1.3.8.6). Catalysed by glutaryl-CoA dehydrogenase: Patl_3993.
- Crotonoyl-CoA => (S)-3-Hydroxybutanoyl-CoA. (S)-3-Hydroxybutanoyl-CoA <=> Crotonoyl-CoA + H2O (R03026, EC 4.2.1.17). Catalysed by 3-hydroxyacyl-CoA dehydrogenase / enoyl-CoA hydratase / 3-hydroxybutyryl-CoA epimerase: Patl_1664; 3-hydroxyacyl-CoA dehydrogenase / enoyl-CoA hydratase / 3-hydroxybutyryl-CoA epimerase / enoyl-CoA isomerase: Patl_0201.
- (S)-3-Hydroxybutanoyl-CoA => Acetoacetyl-CoA. (S)-3-Hydroxybutanoyl-CoA + NADP+ <=> Acetoacetyl-CoA + NADPH + H+ (R01976, EC 1.1.1.157). Catalysed by 3-hydroxybutyryl-CoA dehydrogenase: Patl_2321.
- Acetoacetyl-CoA => Acetyl-CoA. 2 Acetyl-CoA <=> CoA + Acetoacetyl-CoA (R00238, EC 2.3.1.16, 2.3.1.9). Catalysed by acetyl-CoA C-acetyltransferase: Patl_2923; acetyl-CoA acyltransferase: Patl_0202, Patl_1663, Patl_1917.
- Glutaconyl-1-CoA => Crotonoyl-CoA. Glutaconyl-1-CoA <=> Crotonoyl-CoA + CO2 (R03028, EC 1.3.8.6, 7.2.4.5). Catalysed by carboxybiotin decarboxylase: Patl_3011.
- 2-Hydroxy-2-hydropyrone-4,6-dicarboxylate => 2-Pyrone-4,6-dicarboxylate. 2-Hydroxy-2-hydropyrone-4,6-dicarboxylate + NAD+ <=> 2-Pyrone-4,6-dicarboxylate + NADH + H+ (R04278, EC 1.1.1.312). Catalysed by 2-hydroxy-4-carboxymuconate semialdehyde hemiacetal dehydrogenase: Patl_3884.
- 2-Pyrone-4,6-dicarboxylate => (1E)-4-Oxobut-1-ene-1,2,4-tricarboxylate. 2-Pyrone-4,6-dicarboxylate + H2O <=> (1E)-4-Oxobut-1-ene-1,2,4-tricarboxylate (R04277, EC 3.1.1.57). Catalysed by 2-pyrone-4,6-dicarboxylate lactonase: Patl_3887.
- (1E)-4-Oxobut-1-ene-1,2,4-tricarboxylate => 4-Carboxy-4-hydroxy-2-oxoadipate. 4-Carboxy-4-hydroxy-2-oxoadipate <=> (1E)-4-Oxobut-1-ene-1,2,4-tricarboxylate + H2O (R04478, EC 4.2.1.83). Catalysed by 4-oxalmesaconate hydratase: Patl_3888.
- 4-Carboxy-4-hydroxy-2-oxoadipate <=> Oxaloacetate + Pyruvate (R00350, EC 4.1.3.17). Catalysed by 4-hydroxy-4-methyl-2-oxoglutarate aldolase: Patl_0590, Patl_3890.
- (1E)-4-Oxobut-1-ene-1,2,4-tricarboxylate <=> (1E,3E)-4-Hydroxybuta-1,3-diene-1,2,4-tricarboxylate (R07839, EC 5.3.2.8). Catalysed by 4-oxalomesaconate tautomerase: Patl_3889.
- 2-Hydroxy-2-hydropyrone-4,6-dicarboxylate => 2-Pyrone-4,6-dicarboxylate. 2-Hydroxy-2-hydropyrone-4,6-dicarboxylate + NADP+ <=> 2-Pyrone-4,6-dicarboxylate + NADPH + H+ (R04279, EC 1.1.1.312). Catalysed by 2-hydroxy-4-carboxymuconate semialdehyde hemiacetal dehydrogenase: Patl_3884.
